O-Antigen nucleotide sugar biosynthesis - Colobus angolensis palliatus (Angola colobus)
KEGG pathway cang00541
Organism: Colobus angolensis palliatus (Angola colobus) (Eukaryotes > Animals > Mammals > Primates)
Genes are placed on KEGG's reference pathway by orthology. The organism may not use every step.
Class: Metabolism > Glycan biosynthesis and metabolism

CMP-Neu5Ac/Neu5Gc biosynthesis, animals, UDP-GlcNAc => CMP-Neu5Ac => CMP-Neu5Gc (module M00955, complete in this genome):
1. UDP-N-acetyl-alpha-D-glucosamine => N-Acetyl-D-mannosamine. UDP-N-acetyl-alpha-D-glucosamine + H2O <=> N-Acetyl-D-mannosamine + UDP (R00414, EC 3.2.1.183). Catalysed by bifunctional UDP-N-acetylglucosamine 2-epimerase / N-acetylmannosamine kinase: GNE (105509910).
2. N-Acetyl-D-mannosamine => N-Acetyl-D-mannosamine 6-phosphate. ATP + N-Acetyl-D-mannosamine <=> ADP + N-Acetyl-D-mannosamine 6-phosphate (R02705, EC 2.7.1.60). Catalysed by bifunctional UDP-N-acetylglucosamine 2-epimerase / N-acetylmannosamine kinase: GNE.
3. N-Acetyl-D-mannosamine 6-phosphate <=> N-Acetylneuraminate 9-phosphate. N-Acetylneuraminate 9-phosphate + Orthophosphate <=> N-Acetyl-D-mannosamine 6-phosphate + Phosphoenolpyruvate + H2O (R04435, EC 2.5.1.56, 2.5.1.57). Catalysed by sialic acid synthase: NANS (105509947).
4. N-Acetylneuraminate 9-phosphate => N-Acetylneuraminate. N-Acetylneuraminate 9-phosphate + H2O <=> N-Acetylneuraminate + Orthophosphate (R01805, EC 3.1.3.29). Catalysed by N-acylneuraminate-9-phosphatase: NANP (105519002).
5. N-Acetylneuraminate <=> CMP-N-acetylneuraminate. CTP + N-Acetylneuraminate <=> Diphosphate + CMP-N-acetylneuraminate (R01117, EC 2.7.7.43). Catalysed by N-acylneuraminate/3-deoxy-D-glycero-D-galacto-nononate cytidylyltransferase: CMAS (105521099).
6. CMP-N-acetylneuraminate => CMP-N-glycoloylneuraminate. CMP-N-acetylneuraminate + 2 Ferrocytochrome b5 + Oxygen + 2 H+ <=> CMP-N-glycoloylneuraminate + 2 Ferricytochrome b5 + H2O (R01115, EC 1.14.18.2). Catalysed by CMP-N-acetylneuraminate monooxygenase: 105526719.

GDP-L-Fuc biosynthesis, GDP-Man => GDP-L-Fuc (module M01016, complete in this genome):
1. GDP-mannose => GDP-4-dehydro-6-deoxy-D-mannose. GDP-mannose <=> GDP-4-dehydro-6-deoxy-D-mannose + H2O (R00888, EC 4.2.1.47). Catalysed by GDPmannose 4,6-dehydratase: GMDS (105521102).
2. GDP-4-dehydro-6-deoxy-D-mannose => GDP-L-fucose. GDP-L-fucose + NADP+ <=> GDP-4-dehydro-6-deoxy-D-mannose + NADPH + H+ (R05692, EC 1.1.1.271). Catalysed by GDP-L-fucose synthase: GFUS (105508994).

Further reactions:
UDP-glucose => UDP-glucuronate. UDP-glucose + H2O + 2 NAD+ <=> UDP-glucuronate + 2 NADH + 2 H+ (R00286, EC 1.1.1.22). Catalysed by UDPglucose 6-dehydrogenase: 105512713, UGDH (105516813).
dTDP-glucose => dTDP-4-oxo-6-deoxy-D-glucose. dTDP-glucose <=> dTDP-4-oxo-6-deoxy-D-glucose + H2O (R06513, EC 4.2.1.46). Catalysed by dTDP-glucose 4,6-dehydratase: TGDS (105505835).
D-Mannose 6-phosphate => 3-Deoxy-D-glycero-D-galacto-non-2-ulopyranosonate 9-phosphate. Phosphoenolpyruvate + D-Mannose 6-phosphate + H2O <=> 3-Deoxy-D-glycero-D-galacto-non-2-ulopyranosonate 9-phosphate + Orthophosphate (R11439, EC 2.5.1.132). Catalysed by sialic acid synthase: NANS.
3-Deoxy-D-glycero-D-galacto-non-2-ulopyranosonate => CMP-3-deoxy-D-glycero-D-galacto-non-2-ulopyranosonate. CTP + 3-Deoxy-D-glycero-D-galacto-non-2-ulopyranosonate <=> Diphosphate + CMP-3-deoxy-D-glycero-D-galacto-non-2-ulopyranosonate (R11441, EC 2.7.7.92). Catalysed by N-acylneuraminate/3-deoxy-D-glycero-D-galacto-nononate cytidylyltransferase: CMAS.
D-Mannose 1-phosphate <=> GDP-mannose. GTP + D-Mannose 1-phosphate <=> Diphosphate + GDP-mannose (R00885, EC 2.7.7.13). Catalysed by mannose-1-phosphate guanylyltransferase: GMPPA (105504689), GMPPB (105509698).
Ferrocytochrome b5 + N-Acetylneuraminate => Ferricytochrome b5 + N-Glycoloyl-neuraminate. N-Acetylneuraminate + 2 Ferrocytochrome b5 + Oxygen + 2 H+ <=> N-Glycoloyl-neuraminate + 2 Ferricytochrome b5 + H2O (R01803, EC 1.14.18.2). Catalysed by CMP-N-acetylneuraminate monooxygenase: 105526719.
N-Glycoloyl-neuraminate <=> CMP-N-glycoloylneuraminate. CTP + N-Glycoloyl-neuraminate <=> Diphosphate + CMP-N-glycoloylneuraminate (R04215, EC 2.7.7.43). Catalysed by N-acylneuraminate/3-deoxy-D-glycero-D-galacto-nononate cytidylyltransferase: CMAS.
Ferricytochrome b5 => Ferrocytochrome b5. NADH + 2 Ferricytochrome b5 <=> NAD+ + 2 Ferrocytochrome b5 + H+ (R00100, EC 1.6.2.2). Catalysed by cytochrome-b5 reductase: CYB5R5 (105500704), 105504353, 105514027, 105519935, 105520561.
N-Acetylneuraminate => N-Acetyl-D-mannosamine. N-Acetylneuraminate <=> N-Acetyl-D-mannosamine + Pyruvate (R01811, EC 4.1.3.3). Catalysed by N-acetylneuraminate lyase: NPL (105511897).
D-Glucose 1-phosphate <=> UDP-glucose. UTP + D-Glucose 1-phosphate <=> Diphosphate + UDP-glucose (R00289, EC 2.7.7.9). Catalysed by UTP--glucose-1-phosphate uridylyltransferase: UGP2 (105513655).
N-Acetyl-alpha-D-glucosamine 1-phosphate => UDP-N-acetyl-alpha-D-glucosamine. UTP + N-Acetyl-alpha-D-glucosamine 1-phosphate <=> Diphosphate + UDP-N-acetyl-alpha-D-glucosamine (R00416, EC 2.7.7.23). Catalysed by UDP-N-acetylglucosamine/UDP-N-acetylgalactosamine diphosphorylase: UAP1 (105519590), UAP1L1 (105522688).

Modules complete in this genome:
CMP-Neu5Ac/Neu5Gc biosynthesis, animals, UDP-GlcNAc => CMP-Neu5Ac => CMP-Neu5Gc (M00955)
GDP-L-Fuc biosynthesis, GDP-Man => GDP-L-Fuc (M01016)
